MapMan bin: Protein modification > phosphorylation > protein aspartate phosphatase superfamily > FCP phosphatase families > subcluster D phosphatase
Species: Physcomitrium patens
Database: MapMan bin assignment (MapMan store resource 542)
Identifier: 18.4.26.1.2
Parent bin: Protein modification > phosphorylation > protein aspartate phosphatase superfamily > FCP phosphatase families

Genes assigned to this bin (1):
- pp3c8_21120v3.1
